Pathway: Mismatch repair - Spirillospora sp. NBC_01491
KEGG pathway spiq03430
Organism: Spirillospora sp. NBC_01491 (Prokaryotes > Bacteria > Actinomycetota > Spirillospora)
Genes are placed on KEGG's reference pathway by orthology. The organism may not use every step.
Class: Genetic Information Processing > Replication and repair

DNA mismatch repair (MMR) is a highly conserved biological pathway that plays a key role in maintaining genomic stability. MMR corrects DNA mismatches generated during DNA replication, thereby preventing mutations from becoming permanent in dividing cells. MMR also suppresses homologous recombination and was recently shown to play a role in DNA damage signaling. Defects in MMR are associated with genome-wide instability, predisposition to certain types of cancer including HNPCC, resistance to certain chemotherapeutic agents, and abnormalities in meiosis and sterility in mammalian systems. The Escherichia coli MMR pathway has been extensively studied and is well characterized. In E. coli, the mismatch-activated MutS-MutL-ATP complex licenses MutH to incise the nearest unmethylated GATC sequence. UvrD and an exonuclease generate a gap. This gap is filled by pol III and DNA ligase. The GATC sites are then methylated by Dam. Several human MMR proteins have been identified based on their homology to E. coli MMR proteins. These include human homologs of MutS and MutL. Although E. coli MutS and MutL proteins are homodimers, human MutS and MutL homologs are heterodimers. The role of hemimethylated dGATC sites as a signal for strand discrimination is not conserved from E. coli to human. Human MMR is presumed to be nick-directed in vivo, and is thought to discriminate daughter and template strands using a strand-specific nick.

## Genes
  pcrA (OHA34_19190): DNA helicase PcrA [K03657; EC 5.6.2.4]
  OHA34_30895: ATP-dependent helicase [K03657; EC 5.6.2.4]
  OHA34_31015: ATP-dependent DNA helicase UvrD2 [K03657; EC 5.6.2.4]
  xseA (OHA34_29960): exodeoxyribonuclease VII large subunit [K03601; EC 3.1.11.6]
  OHA34_29955: exodeoxyribonuclease VII small subunit [K03602; EC 3.1.11.6]
  OHA34_13500: single-stranded DNA-binding protein [K03111]
  OHA34_24025: single-stranded DNA-binding protein [K03111]
  dnaE (OHA34_07630): DNA polymerase III subunit alpha [K02337; EC 2.7.7.7]
  dnaE (OHA34_36455): DNA polymerase III subunit alpha [K02337; EC 2.7.7.7]
  dnaE (OHA34_37715): DNA polymerase III subunit alpha [K02337; EC 2.7.7.7]
  dnaN (OHA34_23815): DNA polymerase III subunit beta [K02338; EC 2.7.7.7]
  dnaN (OHA34_24135): DNA polymerase III subunit beta [K02338; EC 2.7.7.7]
  OHA34_24240: DNA polymerase III subunit gamma and tau [K02343; EC 2.7.7.7]
  holA (OHA34_34335): DNA polymerase III subunit delta [K02340; EC 2.7.7.7]
  OHA34_21120: DNA polymerase III subunit delta' [K02341; EC 2.7.7.7]
  OHA34_33870: TerD family protein [K02342; EC 2.7.7.7]
  OHA34_35445: DEDD exonuclease domain-containing protein [K02342; EC 2.7.7.7]
  ligA (OHA34_05760): NAD-dependent DNA ligase LigA [K01972; EC 6.5.1.2]
  ligA (OHA34_32485): NAD-dependent DNA ligase LigA [K01972; EC 6.5.1.2]
